MapMan bin: Protein modification > phosphorylation > STE protein kinase superfamily > protein kinase (MAP4K)
Species: Calamus simplicifolius
Database: MapMan bin assignment (PLAZA 5.0)
Identifier: 18.4.2.3
Parent bin: Protein modification > phosphorylation > STE protein kinase superfamily

Genes assigned to this bin (14):
CALSI_Maker00005909, CALSI_Maker00028351, CALSI_Maker00013217, CALSI_Maker00019445, CALSI_Maker00026118, CALSI_Maker00026899, CALSI_Maker00005070, CALSI_Maker00024120, CALSI_Maker00018485, CALSI_Maker00042633, CALSI_Maker00031517, CALSI_Maker00024131, CALSI_Maker00025124, CALSI_Maker00023711
